S-adenosyl-L-methionine biosynthesis in marine gamma proteobacterium HTCC2143

Class: Amino-acid biosynthesis. Proteins placed by automatic annotation (unreviewed entries).

Sub-pathway: S-adenosyl-L-methionine from L-methionine
Step 1 of 1: methionine adenosyltransferase (EC 2.5.1.6). Genes: metK (GP2143_16446, A0Y9Q9)
  L-methionine + ATP + H2O = S-adenosyl-L-methionine + phosphate + diphosphate [RHEA:21080]
